KBase model GCF_001010285.1: superpathway of chorismate metabolism
Organism: Photorhabdus thracensis
3 reactions and 2 genes.
The model file names no subsystems; reactions are grouped by the subsystem or pathway that their identifiers have in BiGG, VMH, KEGG or MetaCyc, so a group may be only a fragment of its pathway.

1. GTP 7,8-8,9-dihydrolase, EC 3.5.4.16
   H2O + GTP => Formate + H+ + 7,8-Dihydroneopterin 3'-triphosphate  (cytosol)
   Genes: VY86_RS15380

2. ATP:2,3-dihydroxybenzoate adenylyltransferase, EC 2.7.7.58
   ATP + 2,3-Dihydroxybenzoate <=> PPi + (2,3-Dihydroxybenzoyl)adenylate  (cytosol)
   Genes: VY86_RS02565

3. 1,4-dihydroxy-2-naphthoate octaprenyltransferase, EC 2.5.1.74
   1-4-Dihydroxy-2-naphthoate + Farnesylfarnesylgeraniol => CO2 + PPi + 2-Demethylmenaquinol 8  (cytosol)